AGORA2 Bacillus nealsonii AAU1: Pyrimidine catabolism
Organism: Bacillus nealsonii AAU1
16 reactions and 12 genes.

1. dCMP deaminase irreversible
   dCMP + H2O + H+ => dUMP + Ammonium  (cytosol)
   Genes: g.31084.CDS.2988

2. 5-Nucleotidase (dUMP), EC 3.1.3.5, 3.1.3.89
   dUMP + H2O => Deoxyuridine + phosphate  (cytosol)
   Genes: g.31084.CDS.2498 or g.31084.CDS.3406

3. dCTP aminohydrolase (dUMP-forming)
   dCTP + 2 H2O => dUMP + Ammonium + Diphosphate  (cytosol)
   Genes: g.31084.CDS.1875 or g.31084.CDS.2316

4. Dihydropyrimidinase (5, 6-Dihydrouracil), EC 3.5.2.2
   5,6-dihydrouracil + H2O => N-carbamoyl-beta-alaninate + H+  (cytosol)
   Genes: g.31084.CDS.994

5. DUTP Diphosphatase, EC 3.6.1.-, 3.6.1.23, 3.6.1.9
   dUTP + H2O => dUMP + H+ + Diphosphate  (cytosol)
   Genes: g.31084.CDS.2954 or g.31084.CDS.1203 or g.31084.CDS.1454

6. 5-Nucleotidase (UMP), EC 3.1.3.5
   H2O + UMP => phosphate + Uridine  (cytosol)
   Genes: g.31084.CDS.2498

7. Pyrimidine-Nucleoside Phosphorylase (Uracil), EC 2.4.2.2, 2.4.2.3
   phosphate + Uridine <=> alpha-D-Ribose 1-phosphate + uracil  (cytosol)
   Genes: g.31084.CDS.2826

8. pyrimidine nucleoside phosphorylase cytosine, EC 2.4.2.2
   cytosine + alpha-D-Ribose 1-phosphate <=> Cytidine + phosphate  (cytosol)
   Genes: g.31084.CDS.2826

9. Cytidine Deaminase, EC 3.5.4.5
   Cytidine + H2O + H+ => Ammonium + Uridine  (cytosol)
   Genes: (g.31084.CDS.2316 or g.31084.CDS.1875) or g.31084.CDS.3806

10. 5-Nucleotidase (dCMP), EC 3.1.3.5, 3.1.3.89
   dCMP + H2O => Deoxycytidine + phosphate  (cytosol)
   Genes: g.31084.CDS.2498

11. Deoxycytidine Deaminase, EC 3.5.4.5
   Deoxycytidine + H2O + H+ => Deoxyuridine + Ammonium  (cytosol)
   Genes: (g.31084.CDS.1875 or g.31084.CDS.2316) or g.31084.CDS.3806

12. 5-Nucleotidase (CMP), EC 3.1.3.5, 3.1.3.91
   CMP + H2O => Cytidine + phosphate  (cytosol)
   Genes: g.31084.CDS.2498

13. 5-Nucleotidase (dTMP), EC 3.1.3.35, 3.1.3.5, 3.1.3.89
   dTMP + H2O => phosphate + Thymidine  (cytosol)
   Genes: g.31084.CDS.2498

14. 5, 6-Dihydrouracil:NAD+ Oxidoreductase, EC 1.3.1.1
   5,6-dihydrouracil + NAD+ => H+ + NADH + uracil  (cytosol)
   Genes: g.31084.CDS.2999

15. 5, 6-Dihydrothymine:NAD+ Oxidoreductase, EC 1.3.1.1
   H+ + NADH + Thymine => 5,6-dihydrothymine + NAD+  (cytosol)
   Genes: g.31084.CDS.2999

16. Dihydropyrimidinase (Dihydrothymine), EC 3.5.2.2
   5,6-dihydrothymine + H2O => 3-Ureidoisobutyrate + H+  (cytosol)
   Genes: g.31084.CDS.994